Phosphatidylglycerol biosynthesis in Aspergillus luchuensis

Class: Phospholipid metabolism. Proteins placed by automatic annotation (unreviewed entries).

Sub-pathway: phosphatidylglycerol from CDP-diacylglycerol
Step 1 of 2: CDP-diacylglycerol--glycerol-3-phosphate 1-phosphatidyltransferase (EC 2.7.8.5). Genes: PGS1 (AKAW2_70862A, A0A146FZ16)
  a CDP-1,2-diacyl-sn-glycerol + sn-glycerol 3-phosphate = a 1,2-diacyl-sn-glycero-3-phospho-(1'-sn-glycero-3'-phosphate) + CMP + H(+) [RHEA:12593]
